# Valine, leucine and isoleucine degradation - Fervidicoccus fontis
KEGG pathway ffo00280
Organism: Fervidicoccus fontis (Prokaryotes > Archaea > Thermoproteota > Fervidicoccus)
Projected from a reference pathway through KEGG orthologs, so not all of it need apply to this organism.
Class: Metabolism > Amino acid metabolism

Reactions:
* Enzyme N6-(dihydrolipoyl)lysine => Enzyme N6-(lipoyl)lysine. Enzyme N6-(dihydrolipoyl)lysine + NAD+ <=> Enzyme N6-(lipoyl)lysine + NADH + H+ (R07618, EC 1.8.1.4). Catalysed by dihydrolipoyl dehydrogenase: FFONT_0888.
* Acetyl-CoA <=> Acetoacetyl-CoA. 2 Acetyl-CoA <=> CoA + Acetoacetyl-CoA (R00238, EC 2.3.1.9). Catalysed by acetyl-CoA C-acetyltransferase: FFONT_0606, FFONT_0320.
* Acetyl-CoA + Acetoacetyl-CoA => (S)-3-Hydroxy-3-methylglutaryl-CoA. (S)-3-Hydroxy-3-methylglutaryl-CoA + CoA <=> Acetyl-CoA + H2O + Acetoacetyl-CoA (R01978, EC 2.3.3.10). Catalysed by hydroxymethylglutaryl-CoA synthase: FFONT_0319.
* L-3-Aminoisobutanoate <=> (S)-Methylmalonate semialdehyde. L-3-Aminoisobutanoate + 2-Oxoglutarate <=> (S)-Methylmalonate semialdehyde + L-Glutamate (R04188, EC 2.6.1.22). Catalysed by 4-aminobutyrate aminotransferase / (S)-3-amino-2-methylpropionate transaminase / 5-aminovalerate transaminase: FFONT_0177, FFONT_1107.
